Organism: Mucinivorans hirudinis, genome GCA_000723505.1 (Bacteroidota); 33 of 33 orthologous groups of one pathway present.

- RplA, Ribosomal protein L1 (COG0081): BN938_1292 (CDN31381.1, 229 aa)
- RplB, Ribosomal protein L2 (COG0090): BN938_0978 (CDN31077.1, 274 aa)
- RplC, Ribosomal protein L3 (COG0087): BN938_0981 (CDN31080.1, 205 aa)
- RplD, Ribosomal protein L4 (COG0088): BN938_0980 (CDN31079.1, 208 aa)
- RplE, Ribosomal protein L5 (COG0094): BN938_0969 (CDN31068.1, 184 aa)
- RplF, Ribosomal protein L6P/L9E (COG0097): BN938_0903 (CDN31003.1, 184 aa)
- RplI, Ribosomal protein L9 (COG0359): BN938_1190 (CDN31284.1, 147 aa)
- RplJ, Ribosomal protein L10 (COG0244): BN938_1293 (CDN31382.1, 176 aa)
- RplK, Ribosomal protein L11 (COG0080): BN938_1291 (CDN31380.1, 112 aa)
- RplL, Ribosomal protein L7/L12 (COG0222): BN938_1294 (CDN31383.1, 124 aa)
- RplM, Ribosomal protein L13 (COG0102): BN938_2362 (CDN32433.1, 151 aa)
- RplN, Ribosomal protein L14 (COG0093): BN938_0971 (CDN31070.1, 121 aa)
- RplO, Ribosomal protein L15 (COG0200): BN938_0899 (CDN30999.1, 93 aa)
- RplP, Ribosomal protein L16/L10AE (COG0197): BN938_0974 (CDN31073.1, 126 aa)
- RplQ, Ribosomal protein L17 (COG0203): BN938_0890 (CDN30990.1, 163 aa)
- RplR, Ribosomal protein L18 (COG0256): BN938_0902 (CDN31002.1, 120 aa)
- RplS, Ribosomal protein L19 (COG0335): BN938_0245 (CDN30351.1, 119 aa)
- RplT, Ribosomal protein L20 (COG0292): BN938_1927 (CDN32005.1, 114 aa)
- RplU, Ribosomal protein L21 (COG0261): BN938_1343 (CDN31431.1, 103 aa)
- RplV, Ribosomal protein L22 (COG0091): BN938_0976 (CDN31075.1, 143 aa)
- RplW, Ribosomal protein L23 (COG0089): BN938_0979 (CDN31078.1, 96 aa)
- RplX, Ribosomal protein L24 (COG0198): BN938_0970 (CDN31069.1, 85 aa)
- RplY, Ribosomal protein L25 (general stress protein Ctc) (COG1825): BN938_1436 (CDN31523.1, 198 aa)
- RpmA, Ribosomal protein L27 (COG0211): BN938_1342 (CDN31430.1, 86 aa)
- RpmB, Ribosomal protein L28 (COG0227): BN938_0805 (CDN30906.1, 90 aa)
- RpmC, Ribosomal protein L29 (COG0255): BN938_0973 (CDN31072.1, 62 aa)
- RpmD, Ribosomal protein L30/L7E (COG1841): BN938_0900 (CDN31000.1, 59 aa)
- RpmE, Ribosomal protein L31 (COG0254): BN938_2815 (CDN32881.1, 49 aa)
- RpmF, Ribosomal protein L32 (COG0333): BN938_1351 (CDN31438.1, 59 aa)
- RpmG, Ribosomal protein L33 (COG0267): BN938_0806 (CDN30907.1, 62 aa)
- RpmH, Ribosomal protein L34 (COG0230): BN938_0924 (CDN31023.1, 51 aa)
- RpmI, Ribosomal protein L35 (COG0291): BN938_1926 (CDN32004.1, 64 aa)
- RpmJ, Ribosomal protein L36 (COG0257): BN938_0895 (CDN30995.1, 38 aa)

Pathway or system: Ribosome 50S subunit.
